UMP biosynthesis via de novo pathway in Kingella potus

Class: Pyrimidine metabolism. Proteins placed by automatic annotation (unreviewed entries).

Sub-pathway: (S)-dihydroorotate from bicarbonate
Step 1 of 3: carbamoyl-phosphate synthase (glutamine-hydrolyzing) (EC 6.3.5.5); glutaminase (EC 3.5.1.2). Genes: carA (NCTC13336_00888, A0A377R080)
  hydrogencarbonate + L-glutamine + 2 ATP + H2O = carbamoyl phosphate + L-glutamate + 2 ADP + phosphate + 2 H(+) [RHEA:18633]
  L-glutamine + H2O = L-glutamate + NH4(+) [RHEA:15889]
Step 1 of 3: carbamoyl-phosphate synthase (glutamine-hydrolyzing) (EC 6.3.5.5); carbamoyl-phosphate synthase (ammonia) (EC 6.3.4.16). Genes: carB (NCTC13336_02198, A0A377R315)
  hydrogencarbonate + L-glutamine + 2 ATP + H2O = carbamoyl phosphate + L-glutamate + 2 ADP + phosphate + 2 H(+) [RHEA:18633]
  hydrogencarbonate + NH4(+) + 2 ATP = carbamoyl phosphate + 2 ADP + phosphate + 2 H(+) [RHEA:18029]
Step 2 of 3: aspartate carbamoyltransferase (EC 2.1.3.2). Genes: pyrB (NCTC13336_01749, A0A377R4F6)
  carbamoyl phosphate + L-aspartate = N-carbamoyl-L-aspartate + phosphate + H(+) [RHEA:20013]
Step 3 of 3: dihydroorotase (EC 3.5.2.3). Genes: pyrC (NCTC13336_01530, A0A377R3V0)
  (S)-dihydroorotate + H2O = N-carbamoyl-L-aspartate + H(+) [RHEA:24296]

Sub-pathway: orotate from (S)-dihydroorotate (quinone route)
Step 1 of 1: dihydroorotate dehydrogenase (quinone) (EC 1.3.5.2). Genes: pyrD (NCTC13336_00782, A0A377QZA8)
  (S)-dihydroorotate + a quinone = orotate + a quinol [RHEA:30187]

Sub-pathway: UMP from orotate
Step 1 of 2: orotate phosphoribosyltransferase (EC 2.4.2.10). Genes: pyrE (NCTC13336_01665, A0A377R5G0)
  orotidine 5'-phosphate + diphosphate = orotate + 5-phospho-alpha-D-ribose 1-diphosphate [RHEA:10380]
Step 2 of 2: orotidine-5'-phosphate decarboxylase (EC 4.1.1.23). Genes: pyrF (NCTC13336_00402, A0A377QZK2)
  orotidine 5'-phosphate + H(+) = UMP + CO2 [RHEA:11596]
